# Oxidative phosphorylation - Arcobacter suis
KEGG pathway asui00190
Organism: Arcobacter suis (Prokaryotes > Bacteria > Campylobacterota > Arcobacter)
Derived from the reference map by orthology, which does not show that the pathway is active here.
Class: Metabolism > Energy metabolism

[Reactions]
Succinate + Quinone => Fumarate + Hydroquinone. Quinone + Succinate <=> Hydroquinone + Fumarate (R02164, EC 1.3.5.1). Catalysed by succinate dehydrogenase flavoprotein subunit: frdA (ASUIS_0388); succinate dehydrogenase flavoprotein subunit: sdhA (ASUIS_0095); succinate dehydrogenase iron-sulfur subunit: frdB (ASUIS_0387); succinate dehydrogenase subunit C: frdC (ASUIS_0389).
Ubiquinone + NADH + H+ => Ubiquinol + NAD+. Ubiquinone + NADH + H+ + 4 H+ <=> Ubiquinol + NAD+ + 4 H+ (R11945, EC 7.1.1.2). Catalysed by NADH-quinone oxidoreductase subunit A: nuoA2 (ASUIS_2495), nuoA (ASUIS_0403); NADH-quinone oxidoreductase subunit B: nuoB2 (ASUIS_2494), nuoB (ASUIS_0402); NADH-quinone oxidoreductase subunit C: nuoC2 (ASUIS_2493); NADH-quinone oxidoreductase subunit D: nuoD2 (ASUIS_2492); NADH-quinone oxidoreductase subunit E: nuoE2 (ASUIS_2491), nuoE (ASUIS_0400); NADH-quinone oxidoreductase subunit F: ASUIS_2490, nuoF (ASUIS_0399); NADH-quinone oxidoreductase subunit G: nuoG2 (ASUIS_2489), nuoG (ASUIS_0397); NADH-quinone oxidoreductase subunit H: nuoH2 (ASUIS_2488), nuoH (ASUIS_0396); NADH-quinone oxidoreductase subunit I: nuoI2 (ASUIS_2487), nuoI (ASUIS_0395); NADH-quinone oxidoreductase subunit J: nuoJ2 (ASUIS_2486), nuoJ (ASUIS_0394); NADH-quinone oxidoreductase subunit K: nuoK2 (ASUIS_2485), nuoK (ASUIS_0393); NADH-quinone oxidoreductase subunit L: nuoL2 (ASUIS_2484), nuoL (ASUIS_0392); NADH-quinone oxidoreductase subunit M: nuoM2 (ASUIS_2483), nuoM (ASUIS_0391); NADH-quinone oxidoreductase subunit N: nuoN2 (ASUIS_2482), nuoN (ASUIS_0390); NADH-quinone oxidoreductase subunit C/D: nuoCD (ASUIS_0401).

[Other genes on the map]
ndh (ASUIS_2507): NADH dehydrogenase [K03885; EC 1.6.5.9]
petA (ASUIS_2299): ubiquinol cytochrome c oxidoreductase PetABC, [2Fe-2S] subunit [K00411; EC 7.1.1.8]
petB (ASUIS_2300): ubiquinol cytochrome c oxidoreductase PetABC, cytochrome b subunit [K00412]
petC (ASUIS_2301): ubiquinol cytochrome c oxidoreductase PetABC, membrane-bound cytochrome c subunit [K00413]
ASUIS_1927: cytochrome c oxidase CcoNOPQ, cbb3-type, subunit I [K00404; EC 7.1.1.9]
ccoN (ASUIS_2345): cytochrome c oxidase CcoNOPQ, cbb3-type, subunit I [K00404; EC 7.1.1.9]
ASUIS_0560: putative membrane protein [K00404; EC 7.1.1.9]
ASUIS_1926: cytochrome c oxidase CcoNOPQ, cbb3-type, membrane-bound monoheme cytochrome c subunit II [K00405]
ccoO (ASUIS_2344): cytochrome c oxidase CcoNOPQ, cbb3-type, membrane-bound monoheme cytochrome c subunit II [K00405]
ASUIS_1925: cytochrome c oxidase CcoNOPQ, cbb3-type, subunit IV [K00407]
ccoQ (ASUIS_2343): cytochrome c oxidase CcoNOPQ, cbb3-type, subunit IV [K00407]
ASUIS_1924: cytochrome c oxidase CcoNOPQ, cbb3-type, membrane-bound monoheme cytochrome c subunit III [K00406]
ccoP (ASUIS_2342): cytochrome c oxidase CcoNOPQ, cbb3-type, membrane-bound monoheme cytochrome c subunit III [K00406]
cccA2 (ASUIS_1228): periplasmic monoheme cytochrome c553 [K08738]
ASUIS_1953: putative membrane protein [K08738]
cccA1 (ASUIS_0645): periplasmic monoheme cytochrome c553 [K08738]
atpA (ASUIS_1831): ATP synthase, F1 complex, alpha subunit [K02111; EC 7.1.2.2, 7.2.2.1]
atpD (ASUIS_1829): ATP synthase, F1 complex, beta subunit [K02112; EC 7.1.2.2, 7.2.2.1]
atpG (ASUIS_1830): ATP synthase, F1 complex, gamma subunit [K02115]
atpH (ASUIS_1832): ATP synthase, F1 complex, delta subunit [K02113]
atpC (ASUIS_1828): ATP synthase, F1 complex, epsilon subunit [K02114]
atpB (ASUIS_2294): ATP synthase, F0 complex, a subunit [K02108]
atpF (ASUIS_1833): ATP synthase, F0 complex, b subunit [K02109]
atpF' (ASUIS_1834): ATP synthase, F0 complex, b' subunit [K02109]
atpE (ASUIS_1976): ATP synthase, F0 complex, c subunit [K02110]
ppaB (ASUIS_1809): inorganic pyrophosphatase, manganese-dependent [K15986; EC 3.6.1.1]
ASUIS_1898: polyphosphate kinase 2 [K22468; EC 2.7.4.34]
ppk2 (ASUIS_1899): polyphosphate kinase 2 [K22468; EC 2.7.4.34]

[Modules complete in this genome]
Cytochrome c oxidase, cbb3-type (M00156)
NADH:quinone oxidoreductase, prokaryotes (M00144)
Cytochrome bc1 complex respiratory unit (M00151)
F-type ATPase, prokaryotes and chloroplasts (M00157)
